# Phytohormone action > gibberellin > perception and signal transduction

Organism: Ananas comosus
Source: MapMan bin assignment (PLAZA 5.0)

Phytohormone action > gibberellin > perception and signal transduction > receptor protein (GID1) (1):
LOC109709484

Phytohormone action > gibberellin > perception and signal transduction > signal transducer (DELLA) (2):
Aco003635 LOC109713571

Phytohormone action > gibberellin > perception and signal transduction > substrate adaptor of SCF ubiquitin ligase (SLY) (3):
- Aco018140
- LOC109721534 (F-box protein SNE-like)
- LOC109722003 (F-box protein SNE-like)

Identifier: 11.6.2
Parent bin: Phytohormone action > gibberellin
Child terms with annotated genes: Phytohormone action > gibberellin > perception and signal transduction > receptor protein (GID1) (1); Phytohormone action > gibberellin > perception and signal transduction > signal transducer (DELLA) (2); Phytohormone action > gibberellin > perception and signal transduction > substrate adaptor of SCF ubiquitin ligase (SLY) (3)
